Organism: Beta vulgaris
Source: MapMan bin assignment (PLAZA 5.0)

Genes assigned to this bin (2):
- EL10Ac9g22447
- EL10Ac1g01853

MapMan bin: Cell cycle organisation > cell cycle control > cyclin-dependent regulation > cyclin-dependent protein kinase complex > catalytic component CDKB
Identifier: 13.1.1.2.2
Parent bin: Cell cycle organisation > cell cycle control > cyclin-dependent regulation > cyclin-dependent protein kinase complex
